Organism: Agathobacter rectalis ATCC 33656. Proteins placed by automatic annotation (unreviewed entries).

Sub-pathway: (4-hydroxyphenyl)pyruvate from prephenate (NAD(+) route)
Step 1 of 1: prephenate dehydrogenase (EC 1.3.1.12). Genes: EUBREC_1979 (C4ZBI9)
  prephenate + NAD(+) = 3-(4-hydroxyphenyl)pyruvate + CO2 + NADH [RHEA:13869]

Pathway: L-tyrosine biosynthesis (amino-acid biosynthesis) in Agathobacter rectalis ATCC 33656.
